Transport in Streptacidiphilus rugosus AM 16
Subsystem of EMBL GEMs Streptacidiphilus rugosus AM 16, a genome-scale metabolic model of Streptacidiphilus rugosus AM 16. It holds 81 reactions and 82 genes.
The model file names no subsystems; reactions are grouped by the subsystem or pathway that their identifiers have in BiGG, VMH, KEGG or MetaCyc, so a group may be only a fragment of its pathway.

1. 2  hydroxymethyl phenol transport inout via proton symport (2HXMPt6)
   H+ [extracellular space] + 2 Hydroxymethyl phenol [extracellular space] <-> H+ [cytosol] + 2 Hydroxymethyl phenol [cytosol]

2. 2 Phosphoglycolate transport inout via proton symport (2PGLYCt6)
   H+ [extracellular space] + 2-Phosphoglycolate [extracellular space] <-> 2-Phosphoglycolate [cytosol] + H+ [cytosol]

3. 3  AMP transport inout via proton symport (3AMPt6)
   3'-AMP [extracellular space] + H+ [extracellular space] <-> H+ [cytosol] + 3'-AMP [cytosol]

4. 3  CMP transport in via proton symport (3CMPt6)
   3'-cmp [extracellular space] + H+ [extracellular space] <-> H+ [cytosol] + 3'-cmp [cytosol]

5. Guanosine 3  phsophate transport inout via proton symport (3GMPt6)
   3'-GMP [extracellular space] + H+ [extracellular space] <-> H+ [cytosol] + 3'-GMP [cytosol]

6. 3  UMP transport in via proton symport (3UMPt6)
   3'-UMP [extracellular space] + H+ [extracellular space] <-> H+ [cytosol] + 3'-UMP [cytosol]

7. 5 Methylthio D ribose transport inout via proton symport (5MTRt2)
   5-Methylthio-D-ribose [extracellular space] + H+ [extracellular space] <-> 5-Methylthio-D-ribose [cytosol] + H+ [cytosol]

8. L arabinitol transport via passive diffusion (ABTt_1)
   L Arabinitol [extracellular space] <-> L Arabinitol [cytosol]

9. ACYSBMNt
   Acetyl-cystine-bimane [cytosol] <-> Acetyl-cystine-bimane [extracellular space]

10. Adenosine transport in via proton symport (ADNt2)
   Adenosine [extracellular space] + H+ [extracellular space] -> Adenosine [cytosol] + H+ [cytosol]
   Genes: WP_051945189.1

11. L-arabinose transport via ABC system (ARBabc), EC 3.6.3.17
   ATP [cytosol] + H2O [cytosol] + L-Arabinose [extracellular space] -> ADP [cytosol] + L-Arabinose [cytosol] + H+ [cytosol] + Phosphate [cytosol]
   Genes: WP_037609447.1 or (WP_037603578.1 and WP_037605032.1 and WP_037607442.1)

12. L-arabinose transport via proton symport (ARBt2r)
   L-Arabinose [extracellular space] + H+ [extracellular space] <-> L-Arabinose [cytosol] + H+ [cytosol]
   Genes: WP_084713262.1

13. Arbutin transport via PEPPyr PTS (ARBTpts)
   Phosphoenolpyruvate [cytosol] + Arbutin [extracellular space] -> Arbutin 6-phosphate [cytosol] + Pyruvate [cytosol]

14. Beta Alanine transport in via proton symport (BALAt2r)
   Beta-Alanine [extracellular space] + H+ [extracellular space] -> Beta-Alanine [cytosol] + H+ [cytosol]
   Genes: WP_037603341.1 or WP_037609543.1

15. BMNt
   Bimane [cytosol] <-> Bimane [extracellular space]

16. Calcium efflux  via ABC system (CA2abc1), EC 3.6.3, 3.6.3.8
   ATP [cytosol] + Calcium [cytosol] + H2O [cytosol] -> ADP [cytosol] + H+ [cytosol] + Phosphate [cytosol] + Calcium [extracellular space]
   Genes: WP_037609415.1

17. Calcium transport inout via proton antiporter (CAt4)
   Calcium [cytosol] + H+ [extracellular space] <-> H+ [cytosol] + Calcium [extracellular space]
   Genes: WP_037605907.1 or WP_051942956.1

18. Cadminum transport out via antiport (CD2t4)
   Cadmium [cytosol] + H+ [extracellular space] + Potassium [extracellular space] -> H+ [cytosol] + Potassium [cytosol] + Cadmium [extracellular space]
   Genes: WP_084713490.1

19. Choline transport via ABC system (CHLabc)
   ATP [cytosol] + H2O [cytosol] + Choline [extracellular space] -> ADP [cytosol] + Choline [cytosol] + H+ [cytosol] + Phosphate [cytosol]
   Genes: WP_037602426.1 and WP_037605962.1 and WP_037609862.1 and WP_084713116.1

20. Choline sulfate transport in via ABC system (CHOLSabc_1)
   ATP [cytosol] + H2O [cytosol] + Choline sulfate [extracellular space] -> ADP [cytosol] + H+ [cytosol] + Phosphate [cytosol] + Choline sulfate [cytosol]

21. Cobalt (Co+2) transport via diffusion (extracellular to cytoplasm) (COBALTt5)
   Co2+ [cytosol] <-> Co2+ [extracellular space]
   Genes: WP_037606828.1 or WP_037607781.1

22. Cytosine transport in via proton symport (CSNt2)
   Cytosine [extracellular space] + H+ [extracellular space] -> Cytosine [cytosol] + H+ [cytosol]
   Genes: WP_051942701.1 or WP_051945189.1

23. Diacetyl transport out via proton antiport (DACTt3)
   H+ [extracellular space] + Diacetyl [cytosol] -> H+ [cytosol] + Diacetyl [extracellular space]

24. Iron (II) transport via ABC system (FE2abc)
   ATP [cytosol] + H2O [cytosol] + Fe2+ [extracellular space] -> ADP [cytosol] + Fe2+ [cytosol] + H+ [cytosol] + Phosphate [cytosol]
   Genes: WP_051943484.1 or (WP_084714021.1 and WP_084715170.1)

25. Iron (III) transport via ABC system (FE3abc), EC 3.6.3.30
   ATP [cytosol] + H2O [cytosol] + Fe3+ [extracellular space] -> ADP [cytosol] + Fe3+ [cytosol] + H+ [cytosol] + Phosphate [cytosol]
   Genes: WP_084714021.1 and WP_084715170.1

26. D-fructose transport in via proton symport (periplasm) (FRUt3)
   D-Fructose [periplasm] + H+ [periplasm] -> D-Fructose [cytosol] + H+ [cytosol]
   Genes: WP_037609022.1

27. Fumarate reversible transport via symport (FUMt2r)
   Fumarate [extracellular space] + H+ [extracellular space] <-> Fumarate [cytosol] + H+ [cytosol]
   Genes: WP_051944273.1

28. D galactose transport in via proton symport (GALt2)
   D-Galactose [extracellular space] + H+ [extracellular space] -> D-Galactose [cytosol] + H+ [cytosol]
   Genes: WP_037606677.1 or WP_084713262.1

29. D-galacturonate transport via proton symport, reversible (GALURt2r)
   D-Galacturonate [extracellular space] + H+ [extracellular space] <-> D-Galacturonate [cytosol] + H+ [cytosol]
   Genes: WP_084714496.1 or WP_084714922.1

30. D-glucose transport via PEP:Pyr PTS (GLCpts)
   Phosphoenolpyruvate [cytosol] + D-Glucose [extracellular space] -> D-Glucose 6-phosphate [cytosol] + Pyruvate [cytosol]
   Genes: WP_037604366.1 and WP_037605368.1

31. D-glucuronate transport via proton symport, reversible (GLCURt2r)
   D-Glucuronate [extracellular space] + H+ [extracellular space] <-> D-Glucuronate [cytosol] + H+ [cytosol]
   Genes: WP_084714496.1 or WP_084714922.1

32. L-glutamate transport via ABC system (GLUabc), EC 3.6.3.21
   ATP [cytosol] + H2O [cytosol] + L-Glutamate [extracellular space] -> ADP [cytosol] + L-Glutamate [cytosol] + H+ [cytosol] + Phosphate [cytosol]
   Genes: WP_037609233.1 and WP_037609295.1

33. Glucan transport via ATP transporter (GLUCAN2abc)
   ATP [cytosol] + H2O [cytosol] + Beta-1,3/1,4-glucan (Barley, n=6, Glc beta1->3,4 Glc) [extracellular space] -> ADP [cytosol] + H+ [cytosol] + Phosphate [cytosol] + Beta-1,3/1,4-glucan (Barley, n=6, Glc beta1->3,4 Glc) [cytosol]

34. Glucan transport via ATP transporter (GLUCANabc)
   ATP [cytosol] + H2O [cytosol] + Beta-1,3/1,4-glucan (Barley, n=4, Glc beta1->3,4 Glc) [extracellular space] -> ADP [cytosol] + H+ [cytosol] + Phosphate [cytosol] + Beta-1,3/1,4-glucan (Barley, n=4, Glc beta1->3,4 Glc) [cytosol]

35. Glycine betaine transport via ABC system (GLYBabc)
   ATP [cytosol] + H2O [cytosol] + Glycine betaine [extracellular space] -> ADP [cytosol] + Glycine betaine [cytosol] + H+ [cytosol] + Phosphate [cytosol]
   Genes: WP_037602426.1 and WP_037605962.1 and WP_037609862.1 and WP_084713116.1

36. Glycine betaine transport via proton symport, reversible (GLYBt2r)
   Glycine betaine [extracellular space] + H+ [extracellular space] <-> Glycine betaine [cytosol] + H+ [cytosol]

37. Sn-Glycerol 3-phosphate transport via ABC system (GLYC3Pabc), EC 3.6.3.20
   ATP [cytosol] + H2O [cytosol] + Glycerol 3-phosphate [extracellular space] -> ADP [cytosol] + Glycerol 3-phosphate [cytosol] + H+ [cytosol] + Phosphate [cytosol]
   Genes: WP_037605954.1 and WP_037608421.1 and WP_084713774.1 and WP_084713798.1

38. Glycerol transport via uniport (facilitated diffusion) (GLYCt1)
   Glycerol [extracellular space] -> Glycerol [cytosol]
   Genes: WP_037604375.1

39. Hexadecanoate transport via proton symport (HDCAt2pp)
   H+ [periplasm] + Hexadecanoate (n-C16:0) [periplasm] -> H+ [cytosol] + Hexadecanoate (n-C16:0) [cytosol]
   Genes: WP_037605625.1

40. Hexanesulfonate transport via ABC system (HEXSabc)
   ATP [cytosol] + H2O [cytosol] + Hexanesulfonate [extracellular space] -> ADP [cytosol] + H+ [cytosol] + Phosphate [cytosol] + Hexanesulfonate [cytosol]

41. L histidine reversible transport via proton symport (HISt2r)
   H+ [extracellular space] + L-Histidine [extracellular space] <-> H+ [cytosol] + L-Histidine [cytosol]
   Genes: WP_084715162.1

42. Hydroquinone transport inout via proton symport (HQNt6)
   H+ [extracellular space] + Hydroquinone [extracellular space] <-> H+ [cytosol] + Hydroquinone [cytosol]

43. Inosine transport in via proton symport (INSt2)
   H+ [extracellular space] + Inosine [extracellular space] -> H+ [cytosol] + Inosine [cytosol]
   Genes: WP_051945189.1

44. Potassium ABC transporter (Kabc), EC 3.6.3.12
   ATP [cytosol] + H2O [cytosol] + Potassium [extracellular space] -> ADP [cytosol] + H+ [cytosol] + Potassium [cytosol] + Phosphate [cytosol]
   Genes: WP_037604430.1 and WP_037604431.1 and WP_051943097.1

45. L-leucine transport via ABC system (LEUabc)
   ATP [cytosol] + H2O [cytosol] + L-Leucine [extracellular space] -> ADP [cytosol] + H+ [cytosol] + L-Leucine [cytosol] + Phosphate [cytosol]
   Genes: WP_037599902.1 and WP_037604701.1 and WP_037604702.1 and WP_051943244.1 and WP_084714983.1

46. Laminoribiose transport via ABC-transporter (LMN2abc)
   ATP [cytosol] + H2O [cytosol] + Laminaribiose [extracellular space] -> ADP [cytosol] + H+ [cytosol] + Phosphate [cytosol] + Laminaribiose [cytosol]

47. L lysine transport out via proton antiport reversible (LYSt3r)
   L-Lysine [cytosol] + H+ [extracellular space] -> H+ [cytosol] + L-Lysine [extracellular space]
   Genes: WP_037604189.1

48. L malate reversible transport via proton symport (MALt2r)
   H+ [extracellular space] + L-Malate [extracellular space] <-> H+ [cytosol] + L-Malate [cytosol]
   Genes: WP_051944273.1

49. L-methionine transport via ABC system (METabc)
   ATP [cytosol] + H2O [cytosol] + L-Methionine [extracellular space] -> ADP [cytosol] + H+ [cytosol] + L-Methionine [cytosol] + Phosphate [cytosol]
   Genes: WP_037606516.1 and WP_037606517.1 and WP_063774250.1

50. Magnesium transport in/out via permease (no H+) (MGt5)
   Magnesium [extracellular space] -> Magnesium [cytosol]
   Genes: WP_037606828.1 or WP_037607781.1 or WP_051944945.1

51. Manganese transport in via proton symport (MNt2)
   H+ [extracellular space] + Mn2+ [extracellular space] -> H+ [cytosol] + Mn2+ [cytosol]
   Genes: WP_084715084.1

52. Sodium proton antiporter (H:NA is 2) (NAt3_2)
   Sodium [cytosol] + 2 H+ [extracellular space] -> 2 H+ [cytosol] + Sodium [extracellular space]
   Genes: WP_051942742.1

53. Nickel transport via ABC system (NIabc), EC 3.6.3.24
   ATP [cytosol] + H2O [cytosol] + Nickel [extracellular space] -> ADP [cytosol] + H+ [cytosol] + Nickel [cytosol] + Phosphate [cytosol]
   Genes: WP_037610934.1 or (WP_051943022.1 and WP_084714314.1)

54. Nitrate transport in via nitrite antiport (NO3t7)
   Nitrite [cytosol] + Nitrate [extracellular space] -> Nitrate [cytosol] + Nitrite [extracellular space]
   Genes: WP_037609099.1

55. Pdima translocase (PDIMAT)
   Phthiocerol dimycocerosate A (Mtb) [cytosol] -> Phthiocerol dimycocerosate A (Mtb) [extracellular space]

56. L phenylalanine reversible transport via proton symport (PHEt2r)
   H+ [extracellular space] + L-Phenylalanine [extracellular space] <-> H+ [cytosol] + L-Phenylalanine [cytosol]
   Genes: WP_084715162.1

57. Phosphate transport via ABC system (PIabc), EC 3.6.3.27
   ATP [cytosol] + H2O [cytosol] + Phosphate [extracellular space] -> ADP [cytosol] + H+ [cytosol] + 2 Phosphate [cytosol]
   Genes: WP_037605214.1 or WP_037608487.1

58. Phosphate transport in/out via three Na+ symporter (PIt7)
   3 Sodium [extracellular space] + Phosphate [extracellular space] -> 3 Sodium [cytosol] + Phosphate [cytosol]

59. L-proline transport via ABC system (PROabc)
   ATP [cytosol] + H2O [cytosol] + L-Proline [extracellular space] -> ADP [cytosol] + H+ [cytosol] + Phosphate [cytosol] + L-Proline [cytosol]
   Genes: WP_037602426.1 and WP_037605962.1 and WP_037609862.1 and WP_084713116.1

60. Putrescine transport via ABC system (PTRCabc), EC 3.6.3.31
   ATP [cytosol] + H2O [cytosol] + Putrescine [extracellular space] -> ADP [cytosol] + H+ [cytosol] + Phosphate [cytosol] + Putrescine [cytosol]
   Genes: (WP_037601419.1 and WP_084713147.1 and WP_084714178.1 and WP_084715112.1) or (WP_037606171.1 and WP_051942655.1 and WP_051944116.1 and WP_084715112.1)

61. Agmatine/putrescine antiporter (periplasm) (AGMPTRCtpp)
   Putrescine [cytosol] + Agmatine [periplasm] <-> Agmatine [cytosol] + Putrescine [periplasm]

62. SKMt2
   H+ [extracellular space] + Shikimate [extracellular space] <-> H+ [cytosol] + Shikimate [cytosol]
   Genes: WP_037609349.1

63. Sulfate transport in via proton symport (SO4t2)
   H+ [extracellular space] + Sulfate [extracellular space] -> H+ [cytosol] + Sulfate [cytosol]
   Genes: WP_084714920.1

64. Spermidine transport via ABC system (SPMDabc), EC 3.6.3.31
   ATP [cytosol] + H2O [cytosol] + Spermidine [extracellular space] -> ADP [cytosol] + H+ [cytosol] + Phosphate [cytosol] + Spermidine [cytosol]
   Genes: WP_037606171.1 and WP_051942655.1 and WP_051944116.1 and WP_084715112.1

65. Sulfur diffusion (St)
   Sulfur [extracellular space] <-> Sulfur [cytosol]
   Genes: none (spontaneous)

66. Sulfate transport via ABC system (SULabc), EC 3.6.3.25
   ATP [cytosol] + H2O [cytosol] + Sulfate [extracellular space] -> ADP [cytosol] + H+ [cytosol] + Phosphate [cytosol] + Sulfate [cytosol]
   Genes: WP_037604972.1

67. L threonine reversible transport via proton symport (THRt2r)
   H+ [extracellular space] + L-Threonine [extracellular space] <-> H+ [cytosol] + L-Threonine [cytosol]
   Genes: WP_084713258.1

68. L tryptophan reversible transport via proton symport (TRPt2r)
   H+ [extracellular space] + L-Tryptophan [extracellular space] <-> H+ [cytosol] + L-Tryptophan [cytosol]
   Genes: WP_084715162.1

69. Thiosulfate transport via ABC system (TSULabc), EC 3.6.3.25
   ATP [cytosol] + H2O [cytosol] + Thiosulfate [extracellular space] -> ADP [cytosol] + H+ [cytosol] + Phosphate [cytosol] + Thiosulfate [cytosol]
   Genes: WP_037604972.1

70. L tyrosine reversible transport via proton symport (TYRt2r)
   H+ [extracellular space] + L-Tyrosine [extracellular space] <-> H+ [cytosol] + L-Tyrosine [cytosol]
   Genes: WP_084715162.1

71. Uracil transport in via proton symport (URAt2)
   H+ [extracellular space] + Uracil [extracellular space] -> H+ [cytosol] + Uracil [cytosol]
   Genes: WP_037607105.1 or WP_051944117.1

72. Urate permease (URATEt_1)
   H+ [extracellular space] + Urate [extracellular space] <-> H+ [cytosol] + Urate [cytosol]
   Genes: WP_037605483.1

73. Xanthine transport in via proton symport (XANt2)
   H+ [extracellular space] + Xanthine [extracellular space] -> H+ [cytosol] + Xanthine [cytosol]
   Genes: WP_037605483.1

74. Xylotriose ABC transport (XYL3abc)
   ATP [cytosol] + H2O [cytosol] + Xylotriose [extracellular space] -> ADP [cytosol] + H+ [cytosol] + Phosphate [cytosol] + Xylotriose [cytosol]

75. D-xylose transport via ABC system (XYLabc)
   ATP [cytosol] + H2O [cytosol] + D-Xylose [extracellular space] -> ADP [cytosol] + H+ [cytosol] + Phosphate [cytosol] + D-Xylose [cytosol]
   Genes: (WP_037603465.1 and WP_037603649.1 and WP_051942942.1) or (WP_037605950.1 and WP_037605951.1 and WP_037605952.1)

76. Oligo-xylan ABC transport (XYLANabc)
   ATP [cytosol] + H2O [cytosol] + Xylan (4 backbone units, 1 glcur side chain) [extracellular space] -> ADP [cytosol] + H+ [cytosol] + Phosphate [cytosol] + Xylan (4 backbone units, 1 glcur side chain) [cytosol]

77. Xylobiose ABC transport (XYLBabc)
   ATP [cytosol] + H2O [cytosol] + Xylobiose [extracellular space] -> ADP [cytosol] + H+ [cytosol] + Phosphate [cytosol] + Xylobiose [cytosol]

78. D-xylose transport in via proton symport (XYLt2)
   H+ [extracellular space] + D-Xylose [extracellular space] -> H+ [cytosol] + D-Xylose [cytosol]
   Genes: WP_084713262.1

79. Zinc transport out via antiport (ZN2t4)
   Zinc [cytosol] + H+ [extracellular space] + Potassium [extracellular space] -> H+ [cytosol] + Potassium [cytosol] + Zinc [extracellular space]
   Genes: WP_084713490.1

80. Copper transport via ABC system (Cuabc), EC 3.6.3.4
   ATP [cytosol] + H2O [cytosol] + Cu2+ [extracellular space] -> ADP [cytosol] + Cu2+ [cytosol] + H+ [cytosol] + Phosphate [cytosol]
   Genes: WP_037605265.1

81. Copper export via ATPase (Cut1), EC 3.6.3.4
   ATP [cytosol] + Cu2+ [cytosol] + H2O [cytosol] -> ADP [cytosol] + H+ [cytosol] + Phosphate [cytosol] + Cu2+ [extracellular space]
   Genes: WP_037605264.1 or WP_037605265.1 or WP_051942695.1

Genes: WP_051945189.1, WP_037609447.1, WP_037603578.1, WP_037605032.1, WP_037607442.1, WP_084713262.1, WP_037603341.1, WP_037609543.1, WP_037609415.1, WP_037605907.1, WP_051942956.1, WP_084713490.1, WP_037602426.1, WP_037605962.1, WP_037609862.1, WP_084713116.1, WP_037606828.1, WP_037607781.1, WP_051942701.1, WP_037605265.1, WP_037605264.1, WP_051942695.1, WP_051943484.1, WP_084714021.1, WP_084715170.1, WP_037609022.1, WP_051944273.1, WP_037606677.1, WP_084714496.1, WP_084714922.1, WP_037604366.1, WP_037605368.1, WP_037609233.1, WP_037609295.1, WP_037605954.1, WP_037608421.1, WP_084713774.1, WP_084713798.1, WP_037604375.1, WP_037605625.1, WP_084715162.1, WP_037604430.1, WP_037604431.1, WP_051943097.1, WP_037599902.1, WP_037604701.1, WP_037604702.1, WP_051943244.1, WP_084714983.1, WP_037604189.1, WP_037606516.1, WP_037606517.1, WP_063774250.1, WP_051944945.1, WP_084715084.1, WP_051942742.1, WP_037610934.1, WP_051943022.1, WP_084714314.1, WP_037609099.1, WP_037605214.1, WP_037608487.1, WP_037601419.1, WP_084713147.1, WP_084714178.1, WP_084715112.1, WP_037606171.1, WP_051942655.1, WP_051944116.1, WP_037609349.1, WP_084714920.1, WP_037604972.1, WP_084713258.1, WP_037607105.1, WP_051944117.1, WP_037605483.1, WP_037603465.1, WP_037603649.1, WP_051942942.1, WP_037605950.1, WP_037605951.1, WP_037605952.1